Adenosylcobalamin biosynthesis in Stenotrophomonas maltophilia K279a

Class: Cofactor biosynthesis. Proteins placed by automatic annotation (unreviewed entries).

Sub-pathway: adenosylcobalamin from cob(II)yrinate a,c-diamide
Step 2 of 7: corrinoid adenosyltransferase (EC 2.5.1.17). Genes: Smlt0823 (B2FPH0)
  2 cob(II)alamin + reduced [electron-transfer flavoprotein] + 2 ATP = 2 adenosylcob(III)alamin + 2 triphosphate + oxidized [electron-transfer flavoprotein] + 3 H(+) [RHEA:28671]
  2 cob(II)yrinate a,c diamide + reduced [electron-transfer flavoprotein] + 2 ATP = 2 adenosylcob(III)yrinate a,c-diamide + 2 triphosphate + oxidized [electron-transfer flavoprotein] + 3 H(+) [RHEA:11528]
